Pathway: Terpenoid backbone biosynthesis - Vibrio aquimaris
KEGG pathway vaq00900
Organism: Vibrio aquimaris (Prokaryotes > Bacteria > other Gammaproteobacteria > Vibrio)
The steps and any description are KEGG's general ones. This genome's genes are matched to them by orthology.
Only part of this genome's gene assignments is listed here.
Class: Metabolism > Metabolism of terpenoids and polyketides

Terpenoids, also known as isoprenoids, are a large class of natural products consisting of isoprene (C5) units. There are two biosynthetic pathways, the mevalonate pathway and the non-mevalonate pathway or the MEP/DOXP pathway, for the terpenoid building blocks: isopentenyl diphosphate (IPP) and dimethylallyl diphosphate (DMAPP). The action of prenyltransferases then generates higher-order building blocks: geranyl diphosphate (GPP), farsenyl diphosphate (FPP), and geranylgeranyl diphosphate (GGPP), which are the precursors of monoterpenoids (C10), sesquiterpenoids (C15), and diterpenoids (C20), respectively. Condensation of these building blocks gives rise to the precursors of sterols (C30) and carotenoids (C40). The MEP/DOXP pathway is absent in higher animals and fungi, but in green plants the MEP/DOXP and mevalonate pathways co-exist in separate cellular compartments. The MEP/DOXP pathway, operating in the plastids, is responsible for the formation of essential oil monoterpenes and linalyl acetate, some sesquiterpenes, diterpenes, and carotenoids and phytol. The mevalonate pathway, operating in the cytosol, gives rise to triterpenes, sterols, and most sesquiterpenes.

C5 isoprenoid biosynthesis, non-mevalonate pathway (module M00096, partly present)
Step 1: D-Glyceraldehyde 3-phosphate + Pyruvate <=> 1-Deoxy-D-xylulose 5-phosphate. Pyruvate + D-Glyceraldehyde 3-phosphate <=> 1-Deoxy-D-xylulose 5-phosphate + CO2 (R05636, EC 2.2.1.7). Catalysed by 1-deoxy-D-xylulose-5-phosphate synthase: dxs (FIV01_10855).
Step 2: 1-Deoxy-D-xylulose 5-phosphate => 2-C-Methyl-D-erythritol 4-phosphate. 2-C-Methyl-D-erythritol 4-phosphate + NADP+ <=> 1-Deoxy-D-xylulose 5-phosphate + NADPH + H+ (R05688, EC 1.1.1.267). Catalysed by 1-deoxy-D-xylulose-5-phosphate reductoisomerase: dxr (FIV01_11210).
Step 3: 2-C-Methyl-D-erythritol 4-phosphate => 4-(Cytidine 5'-diphospho)-2-C-methyl-D-erythritol. 2-C-Methyl-D-erythritol 4-phosphate + CTP <=> 4-(Cytidine 5'-diphospho)-2-C-methyl-D-erythritol + Diphosphate (R05633, EC 2.7.7.60). Catalysed by 2-C-methyl-D-erythritol 4-phosphate cytidylyltransferase: ispD (FIV01_12465).
Step 4: 4-(Cytidine 5'-diphospho)-2-C-methyl-D-erythritol => 2-Phospho-4-(cytidine 5'-diphospho)-2-C-methyl-D-erythritol. 4-(Cytidine 5'-diphospho)-2-C-methyl-D-erythritol + ATP <=> 2-Phospho-4-(cytidine 5'-diphospho)-2-C-methyl-D-erythritol + ADP (R05634, EC 2.7.1.148). Catalysed by 4-diphosphocytidyl-2-C-methyl-D-erythritol kinase: ispE (FIV01_04005).
Step 5: 2-Phospho-4-(cytidine 5'-diphospho)-2-C-methyl-D-erythritol => 2-C-Methyl-D-erythritol 2,4-cyclodiphosphate. 2-Phospho-4-(cytidine 5'-diphospho)-2-C-methyl-D-erythritol <=> 2-C-Methyl-D-erythritol 2,4-cyclodiphosphate + CMP (R05637, EC 4.6.1.12). Catalysed by 2-C-methyl-D-erythritol 2,4-cyclodiphosphate synthase: ispF (FIV01_12460).
Step 6: 2-C-Methyl-D-erythritol 2,4-cyclodiphosphate => 1-Hydroxy-2-methyl-2-butenyl 4-diphosphate. 2-C-Methyl-D-erythritol 2,4-cyclodiphosphate + 2 Reduced ferredoxin <=> 1-Hydroxy-2-methyl-2-butenyl 4-diphosphate + H2O + 2 Oxidized ferredoxin (R08689, EC 1.17.7.1). Catalysed by (E)-4-hydroxy-3-methylbut-2-enyl-diphosphate synthase: ispG (FIV01_03125). Alternatively: 1-Hydroxy-2-methyl-2-butenyl 4-diphosphate + H2O + Oxidized flavodoxin <=> 2-C-Methyl-D-erythritol 2,4-cyclodiphosphate + Reduced flavodoxin (R10859, EC 1.17.7.3). Catalysed by (E)-4-hydroxy-3-methylbut-2-enyl-diphosphate synthase: ispG.
Step 7: 1-Hydroxy-2-methyl-2-butenyl 4-diphosphate => Isopentenyl diphosphate. 1-Hydroxy-2-methyl-2-butenyl 4-diphosphate + 2 Reduced ferredoxin + 2 H+ <=> Isopentenyl diphosphate + 2 Oxidized ferredoxin + H2O (R05884, EC 1.17.7.4). Catalysed by 4-hydroxy-3-methylbut-2-en-1-yl diphosphate reductase: ispH (FIV01_02670).
Step 8: Isopentenyl diphosphate <=> Dimethylallyl diphosphate. Reaction R01123.

C10-C20 isoprenoid biosynthesis, bacteria (module M00364, partly present)
Step 1: Dimethylallyl diphosphate + Isopentenyl diphosphate => Geranyl diphosphate. Dimethylallyl diphosphate + Isopentenyl diphosphate <=> Diphosphate + Geranyl diphosphate (R01658, EC 2.5.1.1). Catalysed by farnesyl diphosphate synthase: ispA (FIV01_10850).
Step 2: Geranyl diphosphate + Isopentenyl diphosphate => trans,trans-Farnesyl diphosphate. Geranyl diphosphate + Isopentenyl diphosphate <=> Diphosphate + trans,trans-Farnesyl diphosphate (R02003, EC 2.5.1.10). Catalysed by farnesyl diphosphate synthase: ispA.
Step 3: trans,trans-Farnesyl diphosphate + Isopentenyl diphosphate => Geranylgeranyl diphosphate. Reaction R02061.

Further reactions
  Acetyl-CoA <=> Acetoacetyl-CoA. 2 Acetyl-CoA <=> CoA + Acetoacetyl-CoA (R00238, EC 2.3.1.9). Catalysed by acetyl-CoA C-acetyltransferase: thlA1 (FIV01_16020), thlA2 (FIV01_20285).
  (S)-3-Hydroxy-3-methylglutaryl-CoA => (R)-Mevalonate. (R)-Mevalonate + CoA + 2 NADP+ <=> (S)-3-Hydroxy-3-methylglutaryl-CoA + 2 NADPH + 2 H+ (R02082, EC 1.1.1.34). Catalysed by hydroxymethylglutaryl-CoA reductase (NADPH): FIV01_16280.
  trans-Anhydromevalonate 5-phosphate => Isopentenyl phosphate. trans-Anhydromevalonate 5-phosphate <=> Isopentenyl phosphate + CO2 (R12895, EC 4.1.1.126). Catalysed by flavin prenyltransferase: FIV01_01655.
  1-Hydroxy-2-methyl-2-butenyl 4-diphosphate => Dimethylallyl diphosphate. Dimethylallyl diphosphate + 2 Oxidized ferredoxin + H2O <=> 1-Hydroxy-2-methyl-2-butenyl 4-diphosphate + 2 Reduced ferredoxin + 2 H+ (R08210, EC 1.17.7.4). Catalysed by 4-hydroxy-3-methylbut-2-en-1-yl diphosphate reductase: ispH.
  trans,trans-Farnesyl diphosphate => di-trans,poly-cis-Undecaprenyl diphosphate. trans,trans-Farnesyl diphosphate + 8 Isopentenyl diphosphate <=> di-trans,poly-cis-Undecaprenyl diphosphate + 8 Diphosphate (R06447, EC 2.5.1.31). Catalysed by undecaprenyl diphosphate synthase: ispU (FIV01_11220).
  trans,trans-Farnesyl diphosphate => all-trans-Octaprenyl diphosphate. trans,trans-Farnesyl diphosphate + 5 Isopentenyl diphosphate <=> all-trans-Octaprenyl diphosphate + 5 Diphosphate (R09248, EC 2.5.1.90). Catalysed by octaprenyl-diphosphate synthase: ispB (FIV01_02200).
